Cholesterol metabolism in Prunella himalayana

Class: Steroid metabolism. Proteins placed by automatic annotation (unreviewed entries).

Member: glucosylceramidase (EC 3.2.1.45); galactosylceramidase (EC 3.2.1.46). Genes: Gba_1 (PRUHIM_R09475, A0A7K5R9X6)
  a beta-D-glucosyl-(1<->1')-N-acylsphing-4-enine + H2O = an N-acylsphing-4-enine + D-glucose [RHEA:13269]
  a beta-D-galactosyl-(1<->1')-N-acylsphing-4-enine + cholesterol = cholesteryl 3-beta-D-galactoside + an N-acylsphing-4-enine [RHEA:70235]
  cholesteryl 3-beta-D-glucoside + H2O = cholesterol + D-glucose [RHEA:11956]
  1-(beta-D-galactosyl)-N-dodecanoylsphing-4-enine + cholesterol = cholesteryl 3-beta-D-galactoside + N-dodecanoylsphing-4-enine [RHEA:70255]
  beta-D-glucosyl-N-(9Z-octadecenoyl)-sphing-4E-enine + cholesterol = N-(9Z-octadecenoyl)-sphing-4-enine + cholesteryl 3-beta-D-glucoside [RHEA:58324]
  a beta-D-galactosyl-(1<->1')-N-acylsphing-4-enine + H2O = D-galactose + an N-acylsphing-4-enine [RHEA:14297]
  a beta-D-glucosyl-(1<->1')-N-acylsphing-4-enine + cholesterol = cholesteryl 3-beta-D-glucoside + an N-acylsphing-4-enine [RHEA:58264]
  beta-D-glucosyl-(1<->1)-N-octadecanoylsphing-4-enine + cholesterol = cholesteryl 3-beta-D-glucoside + N-octadecanoylsphing-4-enine [RHEA:70311]
  beta-D-xylosyl-(1<->1')-N-(9Z-octadecenoyl)-sphing-4-enine + cholesterol = cholesteryl 3-beta-D-xyloside + N-(9Z-octadecenoyl)-sphing-4-enine [RHEA:70251]
  beta-D-glucosyl-N-octanoylsphing-4E-enine + cholesterol = N-octanoylsphing-4-enine + cholesteryl 3-beta-D-glucoside [RHEA:70303]
  beta-D-glucosyl-(1<->1')-N-(15Z-tetracosenoyl)-sphing-4-enine + cholesterol = N-(15Z-tetracosenoyl)-sphing-4-enine + cholesteryl 3-beta-D-glucoside [RHEA:70315]
  a beta-D-xylosyl-(1<->1')-N-acylsphing-4-enine + cholesterol = cholesteryl 3-beta-D-xyloside + an N-acylsphing-4-enine [RHEA:70239]
  beta-D-glucosyl-N-dodecanoylsphing-4-enine + cholesterol = N-dodecanoylsphing-4-enine + cholesteryl 3-beta-D-glucoside [RHEA:70307]
Member: adrenodoxin-NADP(+) reductase (EC 1.18.1.6). Genes: Fdxr (PRUHIM_R11814, A0A7K5QNX7)
  2 reduced [adrenodoxin] + NADP(+) + H(+) = 2 oxidized [adrenodoxin] + NADPH [RHEA:42312]
Member: galactosylceramidase (EC 3.2.1.46); glucosylceramidase (EC 3.2.1.45). Genes: Gba_2 (PRUHIM_R09476, A0A7K5RA48), Gba_0 (PRUHIM_R09474, A0A7K5RA89)
  beta-D-glucosyl-N-(9Z-octadecenoyl)-sphing-4E-enine + cholesterol = N-(9Z-octadecenoyl)-sphing-4-enine + cholesteryl 3-beta-D-glucoside [RHEA:58324]
  a beta-D-galactosyl-(1<->1')-N-acylsphing-4-enine + cholesterol = cholesteryl 3-beta-D-galactoside + an N-acylsphing-4-enine [RHEA:70235]
  1-(beta-D-galactosyl)-N-dodecanoylsphing-4-enine + cholesterol = cholesteryl 3-beta-D-galactoside + N-dodecanoylsphing-4-enine [RHEA:70255]
  a beta-D-galactosyl-(1<->1')-N-acylsphing-4-enine + H2O = D-galactose + an N-acylsphing-4-enine [RHEA:14297]
  a beta-D-glucosyl-(1<->1')-N-acylsphing-4-enine + cholesterol = cholesteryl 3-beta-D-glucoside + an N-acylsphing-4-enine [RHEA:58264]
  a beta-D-glucosyl-(1<->1')-N-acylsphing-4-enine + H2O = an N-acylsphing-4-enine + D-glucose [RHEA:13269]
  cholesteryl 3-beta-D-glucoside + H2O = cholesterol + D-glucose [RHEA:11956]
  beta-D-xylosyl-(1<->1')-N-(9Z-octadecenoyl)-sphing-4-enine + cholesterol = cholesteryl 3-beta-D-xyloside + N-(9Z-octadecenoyl)-sphing-4-enine [RHEA:70251]
  a beta-D-xylosyl-(1<->1')-N-acylsphing-4-enine + cholesterol = cholesteryl 3-beta-D-xyloside + an N-acylsphing-4-enine [RHEA:70239]
  beta-D-glucosyl-N-octanoylsphing-4E-enine + cholesterol = N-octanoylsphing-4-enine + cholesteryl 3-beta-D-glucoside [RHEA:70303]
  beta-D-glucosyl-(1<->1')-N-(15Z-tetracosenoyl)-sphing-4-enine + cholesterol = N-(15Z-tetracosenoyl)-sphing-4-enine + cholesteryl 3-beta-D-glucoside [RHEA:70315]
  beta-D-glucosyl-(1<->1)-N-octadecanoylsphing-4-enine + cholesterol = cholesteryl 3-beta-D-glucoside + N-octadecanoylsphing-4-enine [RHEA:70311]
  beta-D-glucosyl-N-dodecanoylsphing-4-enine + cholesterol = N-dodecanoylsphing-4-enine + cholesteryl 3-beta-D-glucoside [RHEA:70307]
Member: glucosylceramidase (EC 3.2.1.45); galactosylceramidase (EC 3.2.1.46). Genes: Gba_3 (PRUHIM_R09477, A0A7K5R9Y8), Gba_4 (PRUHIM_R03808, A0A7K5RAV2)
  1-(beta-D-galactosyl)-N-dodecanoylsphing-4-enine + cholesterol = cholesteryl 3-beta-D-galactoside + N-dodecanoylsphing-4-enine [RHEA:70255]
  beta-D-glucosyl-N-(9Z-octadecenoyl)-sphing-4E-enine + cholesterol = N-(9Z-octadecenoyl)-sphing-4-enine + cholesteryl 3-beta-D-glucoside [RHEA:58324]
  a beta-D-galactosyl-(1<->1')-N-acylsphing-4-enine + cholesterol = cholesteryl 3-beta-D-galactoside + an N-acylsphing-4-enine [RHEA:70235]
  a beta-D-glucosyl-(1<->1')-N-acylsphing-4-enine + H2O = an N-acylsphing-4-enine + D-glucose [RHEA:13269]
  cholesteryl 3-beta-D-glucoside + H2O = cholesterol + D-glucose [RHEA:11956]
  a beta-D-galactosyl-(1<->1')-N-acylsphing-4-enine + H2O = D-galactose + an N-acylsphing-4-enine [RHEA:14297]
  a beta-D-glucosyl-(1<->1')-N-acylsphing-4-enine + cholesterol = cholesteryl 3-beta-D-glucoside + an N-acylsphing-4-enine [RHEA:58264]
  beta-D-xylosyl-(1<->1')-N-(9Z-octadecenoyl)-sphing-4-enine + cholesterol = cholesteryl 3-beta-D-xyloside + N-(9Z-octadecenoyl)-sphing-4-enine [RHEA:70251]
  beta-D-glucosyl-(1<->1)-N-octadecanoylsphing-4-enine + cholesterol = cholesteryl 3-beta-D-glucoside + N-octadecanoylsphing-4-enine [RHEA:70311]
  beta-D-glucosyl-N-dodecanoylsphing-4-enine + cholesterol = N-dodecanoylsphing-4-enine + cholesteryl 3-beta-D-glucoside [RHEA:70307]
  beta-D-glucosyl-N-octanoylsphing-4E-enine + cholesterol = N-octanoylsphing-4-enine + cholesteryl 3-beta-D-glucoside [RHEA:70303]
  beta-D-glucosyl-(1<->1')-N-(15Z-tetracosenoyl)-sphing-4-enine + cholesterol = N-(15Z-tetracosenoyl)-sphing-4-enine + cholesteryl 3-beta-D-glucoside [RHEA:70315]
  a beta-D-xylosyl-(1<->1')-N-acylsphing-4-enine + cholesterol = cholesteryl 3-beta-D-xyloside + an N-acylsphing-4-enine [RHEA:70239]
Other members. Genes: Star (PRUHIM_R11171, A0A7K5R5U2)
